MapMan bin: Protein biosynthesis > organelle machinery > plastidial ribosome biogenesis > large ribosomal subunit proteome > component bL27c
Species: Lotus japonicus
Database: MapMan bin assignment (MapMan store resource 543)
Identifier: 17.6.2.2.23
Parent bin: Protein biosynthesis > organelle machinery > plastidial ribosome biogenesis > large ribosomal subunit proteome

Genes assigned to this bin (1):
- lotjagi3g1v0113900
